MapMan bin: Protein biosynthesis > ribosome biogenesis > small ribosomal subunit (SSU) > SSU processome > pre-40S ribosomal subunit nuclear assembly > UtpB module > assembly factor (UTP21)
Species: Chenopodium quinoa
Database: MapMan bin assignment (MapMan store resource 546)
Identifier: 17.1.3.2.1.3.2
Parent bin: Protein biosynthesis > ribosome biogenesis > small ribosomal subunit (SSU) > SSU processome > pre-40S ribosomal subunit nuclear assembly > UtpB module

Genes assigned to this bin (2):
- aur62038500-ra
- aur62014228-ra
